EMBL GEMs Oceanicoccus sagamiensis NBRC 107125: Folate Metabolism
Organism: Oceanicoccus sagamiensis NBRC 107125
9 reactions and 10 genes.
The model file names no subsystems; reactions are grouped by the subsystem or pathway that their identifiers have in BiGG, VMH, KEGG or MetaCyc, so a group may be only a fragment of its pathway.

1. Glycolaldehyde dehydrogenase (GCALDD), EC 1.2.1.21
   Glycolaldehyde + H2O + NAD+ -> Glycolate + 2 H+ + NADH  (cytosol)
   Genes: WP_085757189.1 or WP_085757212.1 or WP_085757235.1

2. 2-amino-4-hydroxy-6-hydroxymethyldihydropteridine diphosphokinase (HPPK)
   ATP + 2 Amino 4 hydroxy 6 hydroxymethyl 7 8 dihydropteridine -> AMP + H+ + 2 Amino 4 hydroxy 6 hydroxymethyl 7 8 dihydropteridine diphosphate  (cytosol)
   Genes: WP_085758434.1 or WP_085760474.1

3. Dihydropteroate synthase (FOLD3), EC 2.5.1.15
   4-Aminobenzoate + 2 Amino 4 hydroxy 6 hydroxymethyl 7 8 dihydropteridine diphosphate -> Dihydropteroate + Diphosphate  (cytosol)

4. Methylenetetrahydrofolate dehydrogenase (NADP) (MTHFD), EC 1.5.1.5
   5,10-Methylenetetrahydrofolate + NADP+ <-> 5,10-Methenyltetrahydrofolate + NADPH  (cytosol)
   Genes: WP_085760182.1

5. Methenyltetrahydrofolate cyclohydrolase (MTHFC), EC 3.5.4.9
   H2O + 5,10-Methenyltetrahydrofolate <-> 10-Formyltetrahydrofolate + H+  (cytosol)
   Genes: WP_085760182.1

6. Formyltetrahydrofolate deformylase (FTHFD), EC 3.5.1.10
   10-Formyltetrahydrofolate + H2O -> Formate + H+ + 5,6,7,8-Tetrahydrofolate  (cytosol)
   Genes: WP_085760102.1

7. Tetrahydrofolate aminomethyltransferase (THFAT), EC 2.1.2.10
   H2O + 5,10-Methenyltetrahydrofolate -> 5-Formyltetrahydrofolate + H+  (cytosol)
   Genes: WP_085758553.1

8. Aminomethyltransferase (FOMETRi), EC 2.1.2.10
   5-Formyltetrahydrofolate + H+ -> H2O + 5,10-Methenyltetrahydrofolate  (cytosol)
   Genes: WP_085760483.1

9. 5 10 methylenetetrahydrofolatereductase  NADPH (MTHFR3), EC 1.5.1.20
   2 H+ + 5,10-Methylenetetrahydrofolate + NADPH -> 5-Methyltetrahydrofolate + NADP+  (cytosol)
   Genes: WP_085757824.1